Organism: Rattus norvegicus (translated from human by orthology)

Regulation collected from pathway and interaction resources:
- A6IEE5 activates [this gene product] [IntAct, SIGNOR; PMID 23091066, 26686862, 30463011]
- Axl acts on [this gene product] [Cellinker, HPRD, PhosphoPoint; PMID 16227584, 7822279]
- A6JRF7 activates [this gene product] [SIGNOR; PMID 19221430]
- A6K4V7 acts on [this gene product] [Cellinker, HPRD, PhosphoPoint; PMID 16239146]
- Elavl1 (ELAV-like protein 1) activates [this gene product] [SIGNOR; PMID 19221430]
- Elavl3 activates [this gene product] [SIGNOR; PMID 19221430]
- Elavl4 (ELAV-like protein 4) activates [this gene product] [SIGNOR; PMID 19221430]
- Tspan3 acts on [this gene product] [Cellinker; PMID 31112308]
- Signalling regulators without a cited paper, each inhibits [this gene product]: Timp1, Timp4 [Wang]
- Signalling regulators without a cited paper, each activates [this gene product]: Tspan12 [Wang]
- A6JHG7 induces transcription of [this gene product] [ExTRI, NTNU.Curated, TRRUST, DoRothEA confidence D; PMID 21876729, 21880579]
- A0A0G2JSI8 regulates transcription of [this gene product] [HTRIdb; PMID 20610535]
- A6IHU9 induces transcription of [this gene product] [GOA; PMID 29253717]
- Foxp3 regulates transcription of [this gene product] [HTRIdb; PMID 20554955]
- Hdac1 (Histone deacetylase 1) represses transcription of [this gene product] [GOA; PMID 30599067]
- Sp1 (Transcription factor Sp1) induces transcription of [this gene product] [ARACNe-GTEx, SIGNOR, TRRUST, DoRothEA confidence A; PMID 21854868]
- Tbx2 represses transcription of [this gene product] [GOA; PMID 30599067]
- Binding partners, no direction known: A0A8I5ZZU3 [HINT, IntAct; PMID 23091066, 23289620, 26686862]; Cd81 [HINT, IntAct; PMID 19587294, 23091066]; Sh3d19 [HINT, HPRD; PMID 15280379, 25036101]

Target: Adam10
Identifier: A0A8I6A091